AGORA2 Corynebacterium pseudodiphtheriticum ERR2221235: Lysine metabolism
Organism: Corynebacterium pseudodiphtheriticum ERR2221235
5 reactions and 4 genes.

1. L-2-Amino-6-oxopimelate conversion to 2,3,4,5-Tetrahydrodipicolinate (spontaneous) (L2A6ODs)
   L-2-Amino-6-oxopimelate => Water + proton + 2,3,4,5-Tetrahydrodipicolinate  (cytosol)

2. tetrahydrodipicolinate succinylase (THDPS), EC 2.3.1.117
   Water + Succinyl-CoA + 2,3,4,5-Tetrahydrodipicolinate => Coenzyme A + N-Succinyl-2-L-amino-6-oxoheptanedioate  (cytosol)
   Genes: ERR2221235.contigs.RAST.CDS.1936

3. succinyl-diaminopimelate desuccinylase (SDPDS), EC 3.5.1.18
   Water + N-Succinyl-LL-2,6-diaminoheptanedioate => LL-2,6-Diaminoheptanedioate + Succinate  (cytosol)
   Genes: ERR2221235.contigs.RAST.CDS.1933

4. diaminopimelate epimerase (DAPE), EC 5.1.1.7
   LL-2,6-Diaminoheptanedioate <=> meso-2,6-Diaminoheptanedioate  (cytosol)
   Genes: ERR2221235.contigs.RAST.CDS.2228

5. diaminopimelate decarboxylase (DAPDC), EC 4.1.1.20
   meso-2,6-Diaminoheptanedioate + proton => Carbon dioxide + L-lysine  (cytosol)
   Genes: ERR2221235.contigs.RAST.CDS.1901

Genes: ERR2221235.contigs.RAST.CDS.1901, ERR2221235.contigs.RAST.CDS.2228, ERR2221235.contigs.RAST.CDS.1933, ERR2221235.contigs.RAST.CDS.1936